Glycerolipid metabolism - Streptomyces tabacisoli
KEGG pathway stac00561
Organism: Streptomyces tabacisoli (Prokaryotes > Bacteria > Actinomycetota > Streptomyces)
Derived from the reference map by orthology, which does not show that the pathway is active here.
Only part of this genome's gene assignments is listed here.
Class: Metabolism > Lipid metabolism

## Reactions
  Glycerol => sn-Glycerol 3-phosphate. ATP + Glycerol <=> ADP + sn-Glycerol 3-phosphate (R00847, EC 2.7.1.30). Catalysed by glycerol kinase: glpK (ABII15_06150), glpK (ABII15_07615), glpK (ABII15_36445).
  1,2-Diacyl-sn-glycerol => Phosphatidate. ATP + 1,2-Diacyl-sn-glycerol <=> ADP + Phosphatidate (R02240, EC 2.7.1.107). Catalysed by diacylglycerol kinase (ATP): ABII15_07470.
  Digalactosyl-diacylglycerol => 1,2-Diacyl-3-beta-D-galactosyl-sn-glycerol. Digalactosyl-diacylglycerol + H2O <=> 1,2-Diacyl-3-beta-D-galactosyl-sn-glycerol + D-Galactose (R04470, EC 3.2.1.22). Catalysed by alpha-galactosidase: ABII15_03985.
  Glycerone => Glycerone phosphate. Phosphoenolpyruvate + Glycerone <=> Pyruvate + Glycerone phosphate (R01012, EC 2.7.1.121). Catalysed by phosphoenolpyruvate---glycerone phosphotransferase subunit DhaK: dhaK (ABII15_02630); phosphoenolpyruvate---glycerone phosphotransferase subunit DhaL: dhaL (ABII15_02635); phosphoenolpyruvate---glycerone phosphotransferase subunit DhaM: ABII15_02640.
  D-Glyceraldehyde <=> D-Glycerate. D-Glyceraldehyde + NAD+ + H2O <=> D-Glycerate + NADH + H+ (R01752, EC 1.2.1.3). Catalysed by aldehyde dehydrogenase (NAD+): ABII15_12005, ABII15_17465.
  D-Glycerate => 2-Phospho-D-glycerate. D-Glycerate + ATP <=> 2-Phospho-D-glycerate + ADP (R08572, EC 2.7.1.165). Catalysed by glycerate 2-kinase: ABII15_31510.
